Pathway: One carbon pool by folate - Azospirillum thermophilum
KEGG pathway azz00670
Organism: Azospirillum thermophilum (Prokaryotes > Bacteria > Alphaproteobacteria > Azospirillum)
Projected from a reference pathway through KEGG orthologs, so not all of it need apply to this organism.
Class: Metabolism > Metabolism of cofactors and vitamins

## Cysteine biosynthesis, homocysteine + serine => cysteine (module M00338, complete in this genome)
Step 1: L-Serine + L-Homocysteine => L-Cystathionine. L-Serine + L-Homocysteine <=> L-Cystathionine + H2O (R01290, EC 4.2.1.22). Catalysed by cystathionine beta-synthase: DEW08_19605.
Step 2: L-Cystathionine => L-Cysteine. L-Cystathionine + H2O <=> L-Cysteine + Ammonia + 2-Oxobutanoate (R01001, EC 4.4.1.1). Catalysed by cystathionine gamma-lyase: DEW08_19600.

## C1-unit interconversion, prokaryotes (module M00140, partly present)
Step 1: Tetrahydrofolate <=> 5,10-Methylenetetrahydrofolate. 5,10-Methylenetetrahydrofolate + Glycine + H2O <=> Tetrahydrofolate + L-Serine (R00945, EC 2.1.2.1). Catalysed by glycine hydroxymethyltransferase: glyA (DEW08_15770).
Step 2: 5,10-Methylenetetrahydrofolate <=> 5,10-Methenyltetrahydrofolate. 5,10-Methylenetetrahydrofolate + NADP+ <=> 5,10-Methenyltetrahydrofolate + NADPH (R01220, EC 1.5.1.5). Catalysed by methylenetetrahydrofolate dehydrogenase (NADP+) / methenyltetrahydrofolate cyclohydrolase: DEW08_17715.
Step 3: 5,10-Methenyltetrahydrofolate <=> 10-Formyltetrahydrofolate. 5,10-Methenyltetrahydrofolate + H2O <=> 10-Formyltetrahydrofolate + H+ (R01655, EC 3.5.4.9). Catalysed by methylenetetrahydrofolate dehydrogenase (NADP+) / methenyltetrahydrofolate cyclohydrolase: DEW08_17715.
Step 4: 10-Formyltetrahydrofolate <=> Tetrahydrofolate. Reaction R00943. No gene is listed for this step.

## Further reactions
S-Adenosyl-L-homocysteine => L-Homocysteine. S-Adenosyl-L-homocysteine + H2O <=> Adenosine + L-Homocysteine (R00192, EC 3.13.2.1). Catalysed by adenosylhomocysteinase: DEW08_08190.
5-Methyltetrahydrofolate <=> Tetrahydrofolate. 5-Methyltetrahydrofolate + L-Homocysteine <=> Tetrahydrofolate + L-Methionine (R00946, EC 2.1.1.13). Catalysed by 5-methyltetrahydrofolate--homocysteine methyltransferase: metH (DEW08_10635).
Tetrahydrofolate <=> 5,10-Methylenetetrahydrofolate. [Protein]-S8-aminomethyldihydrolipoyllysine + Tetrahydrofolate <=> Dihydrolipoylprotein + 5,10-Methylenetetrahydrofolate + Ammonia (R04125, EC 2.1.2.10). Catalysed by glycine cleavage system T protein (aminomethyltransferase): DEW08_04055.
Dihydrofolate <=> Tetrahydrofolate. Tetrahydrofolate + NAD+ <=> Dihydrofolate + NADH + H+ (R00936, EC 1.5.1.3). Catalysed by dihydrofolate reductase: DEW08_07390.
Dihydrofolate <=> Tetrahydrofolate. Tetrahydrofolate + NADP+ <=> Dihydrofolate + NADPH + H+ (R00939, EC 1.5.1.3). Catalysed by dihydrofolate reductase: DEW08_07390.
5,10-Methylenetetrahydrofolate <=> Tetrahydrofolate. 5,10-Methylenetetrahydrofolate + dUMP + NADPH + H+ <=> Tetrahydrofolate + dTMP + NADP+ (R06613, EC 2.1.1.148). Catalysed by thymidylate synthase (FAD): DEW08_12560.
5,10-Methylenetetrahydrofolate => 5-Methyltetrahydrofolate. 5-Methyltetrahydrofolate + NAD+ <=> 5,10-Methylenetetrahydrofolate + NADH + H+ (R07168, EC 1.5.1.54). Catalysed by methylenetetrahydrofolate reductase (NADH): DEW08_10625.
5,10-Methenyltetrahydrofolate => Folinic acid. Folinic acid <=> 5,10-Methenyltetrahydrofolate + H2O (R02300, EC 2.1.2.10). Catalysed by glycine cleavage system T protein (aminomethyltransferase): DEW08_04055.
Folinic acid => 5,10-Methenyltetrahydrofolate. ATP + Folinic acid + H+ <=> ADP + Orthophosphate + 5,10-Methenyltetrahydrofolate (R02301, EC 6.3.3.2). Catalysed by 5-formyltetrahydrofolate cyclo-ligase: DEW08_04550.
5,10-Methenyltetrahydrofolate => Tetrahydrofolate. 5'-Phosphoribosylglycinamide + 5,10-Methenyltetrahydrofolate + H2O <=> 5'-Phosphoribosyl-N-formylglycinamide + Tetrahydrofolate (R04326, EC 2.1.2.2). Catalysed by phosphoribosylglycinamide formyltransferase 1: DEW08_12315.
10-Formyltetrahydrofolate => Tetrahydrofolate. 10-Formyltetrahydrofolate + H2O <=> Formate + Tetrahydrofolate (R00944, EC 3.5.1.10). Catalysed by formyltetrahydrofolate deformylase: purU (DEW08_24865).
10-Formyltetrahydrofolate <=> Tetrahydrofolate. 10-Formyltetrahydrofolate + 5'-Phosphoribosylglycinamide <=> Tetrahydrofolate + 5'-Phosphoribosyl-N-formylglycinamide (R04325, EC 2.1.2.2). Catalysed by phosphoribosylglycinamide formyltransferase 1: DEW08_12315.
10-Formyltetrahydrofolate <=> Tetrahydrofolate. 10-Formyltetrahydrofolate + 1-(5'-Phosphoribosyl)-5-amino-4-imidazolecarboxamide <=> Tetrahydrofolate + 1-(5'-Phosphoribosyl)-5-formamido-4-imidazolecarboxamide (R04560, EC 2.1.2.3). Catalysed by phosphoribosylaminoimidazolecarboxamide formyltransferase / IMP cyclohydrolase: purH (DEW08_17075).
Folate => Tetrahydrofolate. Tetrahydrofolate + 2 NAD+ <=> Folate + 2 NADH + 2 H+ (R00937, EC 1.5.1.3). Catalysed by dihydrofolate reductase: DEW08_07390.
Folate => Tetrahydrofolate. Tetrahydrofolate + 2 NADP+ <=> Folate + 2 NADPH + 2 H+ (R00940, EC 1.5.1.3). Catalysed by dihydrofolate reductase: DEW08_07390.
Folate <=> Dihydrofolate. Dihydrofolate + NAD+ <=> Folate + NADH + H+ (R02235, EC 1.5.1.3). Catalysed by dihydrofolate reductase: DEW08_07390.
Folate <=> Dihydrofolate. Dihydrofolate + NADP+ <=> Folate + NADPH + H+ (R02236, EC 1.5.1.3). Catalysed by dihydrofolate reductase: DEW08_07390.

## Other genes on the map
DEW08_04045: aminomethyl-transferring glycine dehydrogenase subunit GcvPA [K00282; EC 1.4.4.2]
DEW08_04040: aminomethyl-transferring glycine dehydrogenase subunit GcvPB [K00283; EC 1.4.4.2]
lpdA (DEW08_13180): dihydrolipoyl dehydrogenase [K00382; EC 1.8.1.4]
DEW08_15530: dihydrolipoyl dehydrogenase [K00382; EC 1.8.1.4]
gcvH (DEW08_04050): glycine cleavage system protein GcvH [K02437]

## Modules complete in this genome
Tetrahydrofolate biosynthesis, GTP => THF (M00126)
Cysteine biosynthesis, homocysteine + serine => cysteine (M00338)
Glycine cleavage system (M00621)
